Carbohydrate metabolism > nucleotide sugar biosynthesis > nucleotide rhamnose biosynthesis > UDP-L-rhamnose synthase (RHM)
Salvia bowleyana, MapMan bin assignment (PLAZA 5.0)

Identifier: 3.13.6.1
Parent bin: Carbohydrate metabolism > nucleotide sugar biosynthesis > nucleotide rhamnose biosynthesis

Genes assigned to this bin (3):
- SalBow8G1354
- SalBow7G3346
- SalBow8G2681
